Pathway: Proteasome - Nelumbo nucifera (sacred lotus)
KEGG pathway nnu03050
Organism: Nelumbo nucifera (sacred lotus) (Eukaryotes > Plants > Eudicots > Lotus family)
Derived from the reference map by orthology, which does not show that the pathway is active here.
Class: Genetic Information Processing > Folding, sorting and degradation

## Genes
* 104603655: probable 26S proteasome non-ATPase regulatory subunit 3 [K03033]
* 104604283: probable 26S proteasome non-ATPase regulatory subunit 3 [K03033]
* 104610747: 26S proteasome non-ATPase regulatory subunit 9 [K06693]
* 104589607: 26S proteasome non-ATPase regulatory subunit 12 homolog
* 104599946: 26S proteasome non-ATPase regulatory subunit 12 homolog A-like [K03035]
* 104586580: 26S proteasome non-ATPase regulatory subunit 11 homolog [K03036]
* 104598243: 26S proteasome non-ATPase regulatory subunit 11 homolog [K03036]
* 104591614: 26S proteasome non-ATPase regulatory subunit 6 homolog [K03037]
* 104592980: 26S proteasome non-ATPase regulatory subunit 6 homolog [K03037]
* 104596976: 26S proteasome non-ATPase regulatory subunit 7 homolog
* 104601223: 26S proteasome non-ATPase regulatory subunit 7 homolog A-like [K03038]
* 104600383: 26S proteasome non-ATPase regulatory subunit 13 homolog
* 104610795: 26S proteasome non-ATPase regulatory subunit 13 homolog B-like [K03039]
* 104587696: 26S proteasome non-ATPase regulatory subunit 14 homolog [K03030]
* 104605849: 26S proteasome non-ATPase regulatory subunit 14 homolog [K03030]
* 104610605: 26S proteasome non-ATPase regulatory subunit 14 homolog [K03030]
* 104599145: 26S proteasome non-ATPase regulatory subunit 8 homolog A-like [K03031]
* 104604762: 26S proteasome non-ATPase regulatory subunit 8 homolog A-like [K03031]
* 104609110: protein DSS1 HOMOLOG ON CHROMOSOME V-like [K10881]
* RPN10 (104590030): 26S proteasome non-ATPase regulatory subunit 4 homolog [K03029]
* 104604233: 26S proteasome non-ATPase regulatory subunit 4 homolog [K03029]
* 104606415: 26S proteasome non-ATPase regulatory subunit 2 homolog A-like [K03028]
* 104609868: 26S proteasome non-ATPase regulatory subunit 2 homolog
* 104589385: 26S proteasome non-ATPase regulatory subunit 1 homolog A-like [K03032]
* 104602194: 26S proteasome non-ATPase regulatory subunit 1 homolog A-like [K03032]
* RPN13 (104601652): 26S proteasome regulatory subunit RPN13 [K06691]
* 104605798: 26S protease regulatory subunit 7 [K03061]
* 104606646: 26S protease regulatory subunit 7A [K03061]
* 104589149: 26S proteasome regulatory subunit 4 homolog
* 104602137: 26S proteasome regulatory subunit 4 homolog
* 104592341: 26S protease regulatory subunit 8 homolog A-like [K03066]
* 104595314: 26S protease regulatory subunit 8 homolog
* 104595610: 26S protease regulatory subunit 10B homolog A-like [K03064]
* 104601651: 26S protease regulatory subunit 10B homolog
* 104599705: 26S protease regulatory subunit 6A homolog [K03065]
* 104610843: 26S protease regulatory subunit 6A homolog [K03065]
* 104588370: 26S protease regulatory subunit 6B homolog [K03063]
* 104593735: 26S protease regulatory subunit 6B homolog [K03063]
* PA200 (104588552): proteasome activator subunit 4 [K06699]
* 104606407: proteasome subunit alpha type-6-like [K02730; EC 3.4.25.1]
* 104609863: proteasome subunit alpha type-6 [K02730; EC 3.4.25.1]
* 104607011: proteasome subunit alpha type-2-B [K02726; EC 3.4.25.1]
* 104599160: proteasome subunit alpha type-4-like [K02728; EC 3.4.25.1]
* 104601560: proteasome subunit alpha type-4 [K02728; EC 3.4.25.1]
* PAD2 (104603613): proteasome subunit alpha type-7 [K02731; EC 3.4.25.1]
* 104604242: proteasome subunit alpha type-7-like [K02731; EC 3.4.25.1]
* 104600453: proteasome subunit alpha type-5 [K02729; EC 3.4.25.1]
* 104609256: proteasome subunit alpha type-5-like [K02729; EC 3.4.25.1]
* 104595653: proteasome subunit alpha type-1-B [K02725; EC 3.4.25.1]
* 104601831: proteasome subunit alpha type-1-B-like [K02725; EC 3.4.25.1]
* PAG1 (104593552): proteasome subunit alpha type-3 [K02727; EC 3.4.25.1]
* 104587914: proteasome subunit beta type-6 [K02738; EC 3.4.25.1]
* 104602146: proteasome subunit beta type-6-like [K02738; EC 3.4.25.1]
* 104591540: proteasome subunit beta type-7-B [K02739; EC 3.4.25.1]
* 104593036: proteasome subunit beta type-7-A-like [K02739; EC 3.4.25.1]
* 104587556: proteasome subunit beta type-3 [K02735; EC 3.4.25.1]
* 104605792: proteasome subunit beta type-3-like [K02735; EC 3.4.25.1]
* 104596581: proteasome subunit beta type-2-B [K02734; EC 3.4.25.1]
* 104598635: proteasome subunit beta type-2-A-like [K02734; EC 3.4.25.1]
* 104592922: proteasome subunit beta type-5 [K02737; EC 3.4.25.1]
* 104593563: proteasome subunit beta type-5-like [K02737; EC 3.4.25.1]
* PBF1 (104611835): proteasome subunit beta type-1 [K02732; EC 3.4.25.1]
* PBG1 (104588637): proteasome subunit beta type-4 [K02736; EC 3.4.25.1]
* 104597065: probable proteasome inhibitor [K06700]
* 104601143: probable proteasome inhibitor [K06700]
* 104601123: cyclin-B1-2 [K11599]
* 104603060: cyclin-B1-2-like [K11599]
